One subsystem of EMBL GEMs Bradyrhizobium icense LMTR 13, a genome-scale metabolic model of Bradyrhizobium icense LMTR 13: 7 reactions and 14 genes.
The model file names no subsystems; reactions are grouped by the subsystem or pathway that their identifiers have in BiGG, VMH, KEGG or MetaCyc, so a group may be only a fragment of its pathway.

reaction | equation | compartment | EC | gene rule | PMID
Alanine racemase | L-Alanine ⇌ D-Alanine | cytosol | 5.1.1.1 | WP_065732909.1 | -
D-Amino acid dehydrogenase | D-Alanine + FAD + H2O → FADH2 + Ammonium + Pyruvate | cytosol | 1.4.99.1 | WP_065727094.1 | -
L-alanine transaminase | 2-Oxoglutarate + L-Alanine ⇌ L-Glutamate + Pyruvate | cytosol | 2.6.1.2 | WP_065729537.1 or WP_065731293.1 or WP_065733231.1 | -
Aspartate transaminase | 2-Oxoglutarate + L-Aspartate ⇌ L-Glutamate + Oxaloacetate | cytosol | 2.6.1.1 | WP_065729578.1 or WP_065730132.1 or WP_065730144.1 or WP_065733155.1 | -
E L-alanine-alpha-keto acid aminotransferase | L-Alanine + Oxaloacetate ⇌ L-Aspartate + Pyruvate | cytosol | 2.6.1.12 | WP_065733302.1 | -
Asparagine synthase (glutamine-hydrolysing) | L-Aspartate + ATP + L-Glutamine + H2O → AMP + L-Asparagine + L-Glutamate + H+ + Diphosphate | cytosol | 6.3.5.4 | WP_065727854.1 or WP_083218894.1 | -
L-aspartate oxidase | L-Aspartate + H2O + O2 → Hydrogen peroxide + Ammonium + Oxaloacetate | cytosol | 1.4.3.2 | WP_065729087.1 or WP_065733244.1 | -

Subsystem: Alanine and Aspartate Metabolism